Pyruvate metabolism - Pukyongiella litopenaei
KEGG pathway thas00620
Organism: Pukyongiella litopenaei (Prokaryotes > Bacteria > Alphaproteobacteria > Pukyongiella)
The steps and any description are KEGG's general ones. This genome's genes are matched to them by orthology.
Class: Metabolism > Carbohydrate metabolism

## Pyruvate oxidation, pyruvate => acetyl-CoA (module M00307, complete in this genome)
1. Pyruvate + Thiamin diphosphate => 2-(alpha-Hydroxyethyl)thiamine diphosphate. Pyruvate + Thiamin diphosphate <=> 2-(alpha-Hydroxyethyl)thiamine diphosphate + CO2 (R00014, EC 1.2.4.1). Catalysed by pyruvate dehydrogenase E1 component subunit alpha: pdhA (C6Y53_13905); pyruvate dehydrogenase E1 component subunit beta: C6Y53_13910; pyruvate dehydrogenase E1 component: aceE (C6Y53_13975).
2. 2-(alpha-Hydroxyethyl)thiamine diphosphate + Enzyme N6-(lipoyl)lysine <=> [Dihydrolipoyllysine-residue acetyltransferase] S-acetyldihydrolipoyllysine + Thiamin diphosphate (R03270, EC 1.2.4.1). Catalysed by pyruvate dehydrogenase E1 component subunit alpha: pdhA; pyruvate dehydrogenase E1 component subunit beta: C6Y53_13910; pyruvate dehydrogenase E1 component: aceE.
3. [Dihydrolipoyllysine-residue acetyltransferase] S-acetyldihydrolipoyllysine <=> Acetyl-CoA + Enzyme N6-(dihydrolipoyl)lysine. Acetyl-CoA + Enzyme N6-(dihydrolipoyl)lysine <=> CoA + [Dihydrolipoyllysine-residue acetyltransferase] S-acetyldihydrolipoyllysine (R02569, EC 2.3.1.12). Catalysed by pyruvate dehydrogenase E2 component (dihydrolipoyllysine-residue acetyltransferase): C6Y53_13920, aceF (C6Y53_13980).
- Alternative to steps 1-3: Pyruvate => Acetyl-CoA. Pyruvate + CoA + NAD+ <=> Acetyl-CoA + CO2 + NADH + H+ (R00209, EC 1.2.1.104). Catalysed by pyruvate dehydrogenase E1 component subunit alpha: pdhA; pyruvate dehydrogenase E1 component subunit beta: C6Y53_13910; pyruvate dehydrogenase E1 component: aceE; dihydrolipoyl dehydrogenase: lpdA (C6Y53_06645), lpdA (C6Y53_13985), lpdA (C6Y53_17670); pyruvate dehydrogenase E2 component (dihydrolipoyllysine-residue acetyltransferase): C6Y53_13920, aceF.
4. Enzyme N6-(dihydrolipoyl)lysine <=> Enzyme N6-(lipoyl)lysine. Enzyme N6-(dihydrolipoyl)lysine + NAD+ <=> Enzyme N6-(lipoyl)lysine + NADH + H+ (R07618, EC 1.8.1.4). Catalysed by dihydrolipoyl dehydrogenase: lpdA.

## Phosphate acetyltransferase-acetate kinase pathway, acetyl-CoA => acetate (module M00579, complete in this genome)
1. Acetyl-CoA <=> Acetyl phosphate. Acetyl-CoA + Orthophosphate <=> CoA + Acetyl phosphate (R00230, EC 2.3.1.8). Catalysed by phosphate acetyltransferase: C6Y53_15145, pta (C6Y53_15965).
2. Acetyl phosphate <=> Acetate. ATP + Acetate <=> ADP + Acetyl phosphate (R00315, EC 2.7.2.1). Catalysed by acetate kinase: C6Y53_10730.

## CAM (Crassulacean acid metabolism), light (module M00169, complete in this genome)
1. (S)-Malate <=> Pyruvate + CO2. (S)-Malate + NADP+ <=> Pyruvate + CO2 + NADPH + H+ (R00216, EC 1.1.1.40). Catalysed by malate dehydrogenase (oxaloacetate-decarboxylating)(NADP+): C6Y53_09175, C6Y53_13995, C6Y53_14320.
2. Pyruvate <=> Phosphoenolpyruvate. ATP + Pyruvate + Orthophosphate <=> AMP + Phosphoenolpyruvate + Diphosphate (R00206, EC 2.7.9.1). Catalysed by pyruvate, orthophosphate dikinase: C6Y53_14135.

## Further reactions
- Oxaloacetate <=> (S)-Malate. (S)-Malate + NAD+ <=> Oxaloacetate + NADH + H+ (R00342, EC 1.1.1.37). Catalysed by malate dehydrogenase: mdh (C6Y53_10225).
- Phosphoenolpyruvate => Pyruvate. ATP + Pyruvate <=> ADP + Phosphoenolpyruvate (R00200, EC 2.7.1.40). Catalysed by pyruvate kinase: pyk (C6Y53_06945).
- Acetate <=> Acetyl adenylate. ATP + Acetate <=> Diphosphate + Acetyl adenylate (R00316, EC 6.2.1.1). Catalysed by acetyl-CoA synthetase: acs (C6Y53_16505).
- Acetyl adenylate <=> Acetyl-CoA. Acetyl adenylate + CoA <=> AMP + Acetyl-CoA (R00236, EC 6.2.1.1). Catalysed by acetyl-CoA synthetase: acs.
- Acetyl-CoA => Acetoacetyl-CoA. 2 Acetyl-CoA <=> CoA + Acetoacetyl-CoA (R00238, EC 2.3.1.9). Catalysed by acetyl-CoA C-acetyltransferase: C6Y53_07665, C6Y53_08300, C6Y53_08715, C6Y53_09880, C6Y53_17580.
- Acetyl-CoA => (S)-Malate. (S)-Malate + CoA <=> Acetyl-CoA + H2O + Glyoxylate (R00472, EC 2.3.3.9). Catalysed by malate synthase: C6Y53_13830.
- Pyruvate => Oxaloacetate. ATP + Pyruvate + HCO3- <=> ADP + Orthophosphate + Oxaloacetate (R00344, EC 6.4.1.1). Catalysed by pyruvate carboxylase: C6Y53_06230.
- Acetyl-CoA => Malonyl-CoA. ATP + Acetyl-CoA + HCO3- <=> ADP + Orthophosphate + Malonyl-CoA (R00742, EC 6.4.1.2). Catalysed by acetyl-CoA carboxylase, biotin carboxylase subunit: accC (C6Y53_00365); acetyl-CoA carboxylase carboxyl transferase subunit alpha: C6Y53_00440; acetyl-CoA carboxylase carboxyl transferase subunit beta: C6Y53_05750; acetyl-CoA carboxylase biotin carboxyl carrier protein: accB (C6Y53_00360).
- Acetyl-CoA <=> Acetate. Acetyl-CoA + Propanoate <=> Acetate + Propanoyl-CoA (R00928, EC 2.8.3.1). Catalysed by propionate CoA-transferase: C6Y53_02440.
- Acetyl-CoA => alpha-Isopropylmalate. alpha-Isopropylmalate + CoA <=> Acetyl-CoA + 3-Methyl-2-oxobutanoic acid + H2O (R01213, EC 2.3.3.13). Catalysed by 2-isopropylmalate synthase: C6Y53_04715, C6Y53_07860.
- (R)-Lactate => Pyruvate. (R)-Lactate + 2 Ferricytochrome c <=> Pyruvate + 2 Ferrocytochrome c + 2 H+ (R00197, EC 1.1.2.4). Catalysed by D-lactate dehydrogenase (cytochrome): C6Y53_15720.
- Oxaloacetate <=> Phosphoenolpyruvate. ATP + Oxaloacetate <=> ADP + Phosphoenolpyruvate + CO2 (R00341, EC 4.1.1.49). Catalysed by phosphoenolpyruvate carboxykinase (ATP): C6Y53_12420.
- Phosphoenolpyruvate => Pyruvate. Nucleoside triphosphate + Pyruvate <=> NDP + Phosphoenolpyruvate (R02320, EC 2.7.1.40). Catalysed by pyruvate kinase: pyk.
- (S)-Malate <=> Fumarate. (S)-Malate <=> Fumarate + H2O (R01082, EC 4.2.1.2). Catalysed by fumarate hydratase, class II: fumC (C6Y53_10985).
- Acetaldehyde <=> Acetyl-CoA. Acetaldehyde + CoA + NAD+ <=> Acetyl-CoA + NADH + H+ (R00228, EC 1.2.1.10). Catalysed by acetaldehyde dehydrogenase (acetylating): C6Y53_13075.
- Acetaldehyde <=> Acetate. Acetaldehyde + NAD+ + H2O <=> Acetate + NADH + H+ (R00710, EC 1.2.1.3). Catalysed by aldehyde dehydrogenase (NAD+): C6Y53_08635, C6Y53_08765, C6Y53_13425.
- Acetaldehyde <=> Acetate. Acetaldehyde + NADP+ + H2O <=> Acetate + NADPH + H+ (R00711, EC 1.2.1.-). Catalysed by aldehyde dehydrogenase: C6Y53_11360.
- Ethanol <=> Acetaldehyde. Ethanol + NAD+ <=> Acetaldehyde + NADH + H+ (R00754, EC 1.1.1.1). Catalysed by S-(hydroxymethyl)glutathione dehydrogenase / alcohol dehydrogenase: C6Y53_05690.
- (R)-S-Lactoylglutathione => (R)-Lactate. (R)-S-Lactoylglutathione + H2O <=> Glutathione + (R)-Lactate (R01736, EC 3.1.2.6). Catalysed by hydroxyacylglutathione hydrolase: gloB (C6Y53_03670).
- (R)-Lactaldehyde <=> Methylglyoxal. (R)-Lactaldehyde + NAD+ <=> Methylglyoxal + NADH + H+ (R02527, EC 1.1.1.79). Catalysed by glyoxylate/hydroxypyruvate reductase: C6Y53_07890.
- (R)-S-Lactoylglutathione <=> Methylglyoxal. (R)-S-Lactoylglutathione <=> Glutathione + Methylglyoxal (R02530, EC 4.4.1.5). Catalysed by lactoylglutathione lyase: C6Y53_01635.
- Ethanol <=> Acetaldehyde. Ethanol + 2 Ferricytochrome c <=> 2 Ferrocytochrome c + Acetaldehyde + 2 H+ (R05198, EC 1.1.2.8). Catalysed by alcohol dehydrogenase (cytochrome c): C6Y53_11335.

## Other genes on the map
- C6Y53_01755: alpha-hydroxy-acid oxidizing protein [K29125; EC 1.1.5.15]
- C6Y53_12635: L-lactate dehydrogenase [K29125; EC 1.1.5.15]
- C6Y53_06225: alpha-hydroxy-acid oxidizing protein

## Modules complete in this genome
- Phosphate acetyltransferase-acetate kinase pathway, acetyl-CoA => acetate (M00579)
- Pyruvate oxidation, pyruvate => acetyl-CoA (M00307)
- CAM (Crassulacean acid metabolism), light (M00169)
